EMBL GEMs Fimbriimonas ginsengisoli Gsoil 348: Amino acids and related molecules
Organism: Fimbriimonas ginsengisoli Gsoil 348
10 reactions and 7 genes.
The model file names no subsystems; reactions are grouped by the subsystem or pathway that their identifiers have in BiGG, VMH, KEGG or MetaCyc, so a group may be only a fragment of its pathway.

- L-Arginine + H2O → Urea + L Ornithine in the cytosol. Arginase (EC 3.5.3.1), encoded by WP_084179151.1.
- 2-Oxoglutarate + L Ornithine → L-Glutamate + L-Glutamate 5-semialdehyde in the cytosol. Ornithine transaminase (EC 2.6.1.13), no gene assigned.
- L-Glutamate + 3-(Imidazol-4-yl)-2-oxopropyl phosphate → 2-Oxoglutarate + H+ + L-Histidinol phosphate in the cytosol. Histidinol phosphate transaminase (EC 2.6.1.9), encoded by WP_025227841.1.
- N2-Acetyl-L-ornithine + L-Glutamate ⇌ N-Acetyl-L-glutamate + L Ornithine in the cytosol. Ornithine transacetylase (EC 2.3.1.35), encoded by WP_038474951.1.
- D-Alanyl-D-alanine + H2O → 2 D-Alanine in the extracellular space. D alanyl aminopeptidase (EC 3.4.13.22), encoded by WP_025226391.1.
- L-Glutamine + 5-[(5-phospho-1-deoxyribulos-1-ylamino)methylideneamino]-1-(5-phosphoribosyl)imidazole-4-carboxamide → 5-Amino-1-(5-Phospho-D-ribosyl)imidazole-4-carboxamide + D-erythro-1-(Imidazol-4-yl)glycerol 3-phosphate + L-Glutamate + 2 H+ in the cytosol. Imidazole glycerol 3 phosphate synthase (EC 2.4.2.-, 4.1.3.-, 4.3.2.), encoded by WP_025227996.1.
- H2O + 4-Imidazolone-5-propanoate → N-Formimidoyl-L-glutamate in the cytosol. Imidazolonepropionase (EC 3.5.2, 3.5.2.7), encoded by WP_084179429.1.
- Coenzyme A + Nicotinamide adenine dinucleotide + S Methylmalonate semialdehyde → CO2 + Nicotinamide adenine dinucleotide - reduced + Propanoyl-CoA in the cytosol. Methylmalonate semialdehyde dehydrogenase  acylating, no gene assigned.
- L-Cysteate → CO2 + Taurine in the cytosol. Sulfinoalanine decarboxylase (EC 4.1.1.15, 4.1.1.29), no gene assigned.
- L-Cysteine + H2O → H+ + Hydrogen sulfide + Ammonium + Pyruvate in the cytosol. Tryptophanase  L cysteine (EC 4.4.1.1, 4.4.1.28, 4.4.1.8), encoded by WP_025229031.1.